Organism: Hoylesella oralis ATCC 33269. Proteins placed by automatic annotation (unreviewed entries).

Member: coproporphyrinogen III oxidase (coproporphyrin-forming) (EC 1.3.3.15). Genes: hemG (HMPREF0663_11214, E7RPW3)
  coproporphyrinogen III + 3 O2 = coproporphyrin III + 3 H2O2 [RHEA:43436]

Pathway: protoheme biosynthesis (porphyrin-containing compound metabolism) in Hoylesella oralis ATCC 33269.
